# Redox homeostasis > ascorbate-based redox regulation > ascorbate metabolism > L-galactose biosynthesis pathway > L-galactono-1,4-lactone dehydrogenase (GLDH)

Organism: Cucumis sativus L.
Source: MapMan bin assignment (PLAZA 5.0)

Genes assigned to this bin (2):
- CsaV3_4G022170
- CsaV3_UNG143090

Identifier: 10.5.6.1.8
Parent bin: Redox homeostasis > ascorbate-based redox regulation > ascorbate metabolism > L-galactose biosynthesis pathway
